Organism: Cupriavidus gilardii J11. Proteins placed by automatic annotation (unreviewed entries).

Member: D-alanine--D-alanine ligase (EC 6.3.2.4). Genes: ddl (L602_000900001010, A0A562B0Q3)
  2 D-alanine + ATP = D-alanyl-D-alanine + ADP + phosphate + H(+) [RHEA:11224]
Member: UDP-N-acetylmuramate dehydrogenase (EC 1.3.1.98). Genes: murB (L602_002300000500, A0A562BLG7)
  UDP-N-acetyl-alpha-D-muramate + NADP(+) = UDP-N-acetyl-3-O-(1-carboxyvinyl)-alpha-D-glucosamine + NADPH + H(+) [RHEA:12248]
Member: glutamate racemase (EC 5.1.1.3). Genes: murI (L602_002500000420, A0A562BK22)
  L-glutamate = D-glutamate [RHEA:12813]
Member: UDP-N-acetylmuramoyl-L-alanine--D-glutamate ligase (EC 6.3.2.9). Genes: murD (L602_000900001050, A0A562B0R6)
  UDP-N-acetyl-alpha-D-muramoyl-L-alanine + D-glutamate + ATP = UDP-N-acetyl-alpha-D-muramoyl-L-alanyl-D-glutamate + ADP + phosphate + H(+) [RHEA:16429]
Member: UDP-N-acetylglucosamine 1-carboxyvinyltransferase (EC 2.5.1.7). Genes: murA (L602_003000000640, A0A562BEE6)
  phosphoenolpyruvate + UDP-N-acetyl-alpha-D-glucosamine = UDP-N-acetyl-3-O-(1-carboxyvinyl)-alpha-D-glucosamine + phosphate [RHEA:18681]
Member: UDP-N-acetylmuramate--L-alanine ligase (EC 6.3.2.8). Genes: murC (L602_000900001020, A0A562B1B5)
  UDP-N-acetyl-alpha-D-muramate + L-alanine + ATP = UDP-N-acetyl-alpha-D-muramoyl-L-alanine + ADP + phosphate + H(+) [RHEA:23372]
Member: UDP-N-acetylmuramoyl-L-alanyl-D-glutamate--2,6-diaminopimelate ligase (EC 6.3.2.13). Genes: murE (L602_000900001080, A0A562B162)
  UDP-N-acetyl-alpha-D-muramoyl-L-alanyl-D-glutamate + meso-2,6-diaminopimelate + ATP = UDP-N-acetyl-alpha-D-muramoyl-L-alanyl-gamma-D-glutamyl-meso-2,6-diaminopimelate + ADP + phosphate + H(+) [RHEA:23676]
Member: peptidoglycan glycosyltransferase (EC 2.4.99.28). Genes: mtgA (L602_000900000420, A0A562B161), ftsW (L602_000900001040, A0A562B1K1), L602_003000000420 (A0A562BET9), mrdB (L602_002600000600, A0A562BJ31), L602_001400000100 (A0A562BS27), L602_001200000370 (A0A562BTF4)
  [GlcNAc-(1->4)-Mur2Ac(oyl-L-Ala-gamma-D-Glu-L-Lys-D-Ala-D-Ala)](n)-di-trans,octa-cis-undecaprenyl diphosphate + beta-D-GlcNAc-(1->4)-Mur2Ac(oyl-L-Ala-gamma-D-Glu-L-Lys-D-Ala-D-Ala)-di-trans,octa-cis-undecaprenyl diphosphate = [GlcNAc-(1->4)-Mur2Ac(oyl-L-Ala-gamma-D-Glu-L-Lys-D-Ala-D-Ala)](n+1)-di-trans,octa-cis-undecaprenyl diphosphate + di-trans,octa-cis-undecaprenyl diphosphate + H(+) [RHEA:23708]
Member: UDP-N-acetylmuramoyl-tripeptide--D-alanyl-D-alanine ligase (EC 6.3.2.10). Genes: murF (L602_000900001070, A0A562B127)
  D-alanyl-D-alanine + UDP-N-acetyl-alpha-D-muramoyl-L-alanyl-gamma-D-glutamyl-meso-2,6-diaminopimelate + ATP = UDP-N-acetyl-alpha-D-muramoyl-L-alanyl-gamma-D-glutamyl-meso-2,6-diaminopimeloyl-D-alanyl-D-alanine + ADP + phosphate + H(+) [RHEA:28374]
Member: phospho-N-acetylmuramoyl-pentapeptide-transferase (EC 2.7.8.13). Genes: mraY (L602_000900001060, A0A562B0P4)
  UDP-N-acetyl-alpha-D-muramoyl-L-alanyl-gamma-D-glutamyl-meso-2,6-diaminopimeloyl-D-alanyl-D-alanine + di-trans,octa-cis-undecaprenyl phosphate = di-trans,octa-cis-undecaprenyl diphospho-N-acetyl-alpha-D-muramoyl-L-alanyl-D-glutamyl-meso-2,6-diaminopimeloyl-D-alanyl-D-alanine + UMP [RHEA:28386]
Member: undecaprenyldiphospho-muramoylpentapeptide beta-N-acetylglucosaminyltransferase (EC 2.4.1.227). Genes: murG (L602_000900001030, A0A562B179)
  di-trans,octa-cis-undecaprenyl diphospho-N-acetyl-alpha-D-muramoyl-L-alanyl-D-glutamyl-meso-2,6-diaminopimeloyl-D-alanyl-D-alanine + UDP-N-acetyl-alpha-D-glucosamine = di-trans,octa-cis-undecaprenyl diphospho-[N-acetyl-alpha-D-glucosaminyl-(1->4)]-N-acetyl-alpha-D-muramoyl-L-alanyl-D-glutamyl-meso-2,6-diaminopimeloyl-D-alanyl-D-alanine + UDP + H(+) [RHEA:31227]
Other members. Genes: ftsI (L602_000900001090, A0A562B0V0), L602_004200000120 (A0A562B8S8), mrdA (L602_002600000590, A0A562BJF8), murJ (L602_002300000430, A0A562BLI8), L602_001000001070 (A0A562BUI1)

Pathway: peptidoglycan biosynthesis (cell wall biogenesis) in Cupriavidus gilardii J11.
